One subsystem of EMBL GEMs Halolactibacillus alkaliphilus CGMCC 1 6843, a genome-scale metabolic model of Halolactibacillus alkaliphilus CGMCC 1 6843: 8 reactions and 8 genes.
The model file names no subsystems; reactions are grouped by the subsystem or pathway that their identifiers have in BiGG, VMH, KEGG or MetaCyc, so a group may be only a fragment of its pathway.

- Acetate + ATP <-> Acetyl phosphate + ADP in the cytosol. Acetate kinase (EC 2.7.2.15), encoded by WP_089802380.1.
- Acetyl-CoA + Phosphate <-> Acetyl phosphate + CoA in the cytosol. Phosphotransacetylase (EC 2.3.1.8), encoded by WP_089802053.1.
- Acetate + ATP + CoA -> Acetyl-CoA + AMP + Diphosphate in the cytosol. Acetyl-CoA synthetase (EC 6.2.1.1), encoded by WP_089801891.1.
- Acetaldehyde + CoA + NAD+ <-> Acetyl-CoA + H+ + NADH in the cytosol. Acetaldehyde dehydrogenase (acetylating) (EC 1.2.1.10), encoded by WP_089803100.1.
- Reduced glutathione + D-Lactaldehyde + NAD+ <-> H+ + (R)-S-Lactoylglutathione + NADH in the cytosol. D-Lactaldehyde NAD+ oxidoreductase (glutathione-formylating), no gene assigned.
- CoA + Pyruvate -> Acetyl-CoA + Formate in the cytosol. Pyruvate formate lyase (EC 2.3.1.54), encoded by WP_089803096.1.
- Acetaldehyde + H+ + NADH -> Ethanol + NAD+ in the cytosol. Alcohol dehydrogenase  reverse rxn  acetaldehyde   ethanol (EC 1.1.1.71), encoded by WP_089799714.1 or WP_089800129.1.
- Ethanol + NAD+ <-> Acetaldehyde + H+ + NADH in the cytosol. Alcohol dehydrogenase (ethanol) (EC 1.1.1.71), encoded by WP_089799714.1 or WP_089800129.1 or WP_089802937.1.

Genes: WP_089803100.1, WP_089802380.1, WP_089801891.1, WP_089799714.1, WP_089800129.1, WP_089802937.1, WP_089803096.1, WP_089802053.1

Subsystem: Pyruvate metabolism